Organism: Desulfamplus magnetovallimortis. Proteins placed by automatic annotation (unreviewed entries).

Other members. Genes: MTBBW1_1790032 (A0A1W1HAA4)

Pathway: phosphatidylglycerol biosynthesis (phospholipid metabolism) in Desulfamplus magnetovallimortis.
